EMBL GEMs Psychroserpens burtonensis DSM 12212: Inorganic Ion Transport and Metabolism
Organism: Psychroserpens burtonensis DSM 12212
23 reactions and 12 genes.
The model file names no subsystems; reactions are grouped by the subsystem or pathway that their identifiers have in BiGG, VMH, KEGG or MetaCyc, so a group may be only a fragment of its pathway.

reaction | equation | compartment | EC | gene rule | PMID
Calcium / sodium antiporter (1:1) | Calcium [cytosol] + Sodium [periplasm] <=> Sodium [cytosol] + Calcium [periplasm] | several | - | WP_028873684.1 | -
Chloride transport out via proton antiport (2:1) (periplasm) | H+ [cytosol] + 2 Chloride [periplasm] => 2 Chloride [cytosol] + H+ [periplasm] | several | - | WP_028872357.1 | -
Cobalt (Co+2) ABC transporter (periplasm) | ATP [cytosol] + Co2+ [cytosol] + H2O [cytosol] => ADP [cytosol] + H+ [cytosol] + Phosphate [cytosol] + Co2+ [periplasm] | several | - | WP_028872179.1 | -
Cobalt (Co+2) transport out via proton antiport (periplasm) | Co2+ [cytosol] + H+ [periplasm] => H+ [cytosol] + Co2+ [periplasm] | several | - | WP_028871821.1 | -
Copper transport in via permease (no H+) | Cu2+ [periplasm] => Cu2+ [cytosol] | several | - | - | -
Iron (II) transport via ABC system (periplasm) | ATP [cytosol] + H2O [cytosol] + Fe2+ [periplasm] => ADP [cytosol] + Fe2+ [cytosol] + H+ [cytosol] + Phosphate [cytosol] | several | - | WP_028871074.1 or WP_028872886.1 | -
Magnesium (Mg+2) ABC transporter (ubtake, periplasm) | ATP [cytosol] + H2O [cytosol] + Magnesium [periplasm] => ADP [cytosol] + H+ [cytosol] + Magnesium [cytosol] + Phosphate [cytosol] | several | 3.6.3.2 | WP_028872305.1 | -
Manganese (Mn+2) transport out via proton antiport (periplasm) | Mn2+ [cytosol] + H+ [periplasm] => H+ [cytosol] + Mn2+ [periplasm] | several | - | WP_028871821.1 | -
Sodium transport out via proton antiport (cytoplasm to periplasm) | Sodium [cytosol] + H+ [periplasm] => H+ [cytosol] + Sodium [periplasm] | several | - | WP_028870530.1 or WP_028870738.1 or WP_028873527.1 | -
Ammonia reversible transport (periplasm) | Ammonium [periplasm] <=> Ammonium [cytosol] | several | - | none (spontaneous) | -
Nickle (Ni+2) transport out via proton antiport (periplasm) | Nickel [cytosol] + H+ [periplasm] => H+ [cytosol] + Nickel [periplasm] | several | - | WP_028871821.1 | -
Nitrite transport in via proton symport, reversible (periplasm) | H+ [periplasm] + Nitrite [periplasm] <=> H+ [cytosol] + Nitrite [cytosol] | several | - | - | -
O2 transport via diffusion (periplasm) | O2 [periplasm] <=> O2 [cytosol] | several | - | none (spontaneous) | -
Phosphate reversible transport via symport (periplasm) | H+ [periplasm] + Phosphate [periplasm] <=> H+ [cytosol] + Phosphate [cytosol] | several | - | - | -
Salmochelin S4 Fe III transport via ABC system periplasm | ATP [cytosol] + H2O [cytosol] + Salmochelin-S4-Fe-III [periplasm] => ADP [cytosol] + H+ [cytosol] + Phosphate [cytosol] + Salmochelin-S4-Fe-III [cytosol] | several | - | - | -
Salmochelin S4 Fe III reduction Fe III unloading | Reduced riboflavin + 2 Salmochelin-S4-Fe-III => 2 Fe2+ + 2 H+ + Riboflavin + 2 Salmochelin-S4 | cytosol | - | - | -
Salmochelin S4 transport secretion periplasm | H+ [periplasm] + Salmochelin-S4 [periplasm] => H+ [cytosol] + Salmochelin-S4 [extracellular space] | several | - | - | -
Sulfate transport in via proton symport (periplasm to cytoplasm) | H+ [periplasm] + Sulfate [periplasm] => H+ [cytosol] + Sulfate [cytosol] | several | - | - | -
Zinc (Zn+2) transport out via proton antiport (periplasm) | Zinc [cytosol] + H+ [periplasm] => H+ [cytosol] + Zinc [periplasm] | several | - | WP_028871821.1 | -
Cadmium (Cd+2) transport out via proton antiport (periplasm) | Cadmium [cytosol] + H+ [periplasm] => H+ [cytosol] + Cadmium [periplasm] | several | - | WP_028871821.1 | -
Cadmium (+2) transport in via permease (no H+) | Cadmium [periplasm] => Cadmium [cytosol] | several | - | - | -
Potassium transport in via proton symport (periplasm) | H+ [periplasm] + Potassium [periplasm] => H+ [cytosol] + Potassium [cytosol] | several | - | WP_028872465.1 or WP_028872907.1 | -
Potassium transport out via proton antiport (periplasm) | Potassium [cytosol] + H+ [periplasm] => H+ [cytosol] + Potassium [periplasm] | several | - | WP_028873527.1 | -